# Phenazine biosynthesis - Streptomyces californicus
KEGG pathway scal00405
Organism: Streptomyces californicus (Prokaryotes > Bacteria > Actinomycetota > Streptomyces)
Genes are placed on KEGG's reference pathway by orthology. The organism may not use every step.
Only part of this genome's gene assignments is listed here.
Class: Metabolism > Biosynthesis of other secondary metabolites

Reactions
- Chorismate => 2-Amino-2-deoxyisochorismate. 2-Amino-2-deoxyisochorismate + L-Glutamate <=> Chorismate + L-Glutamine (R08956, EC 2.6.1.86). Catalysed by 2-amino-4-deoxychorismate synthase: I6J39_07700.
- Chorismate => Anthranilate. Chorismate + L-Glutamine <=> Anthranilate + Pyruvate + L-Glutamate (R00986, EC 4.1.3.27). Catalysed by anthranilate synthase component I: I6J39_07305.
